# Photosynthesis > photophosphorylation > linear electron flow > ferredoxin electron carrier activities

Organism: Zoysia japonica ssp. nagirizaki
Source: MapMan bin assignment (PLAZA 5.0)

Photosynthesis > photophosphorylation > linear electron flow > ferredoxin electron carrier activities > NADP-reduction-targeted ferredoxin (Fd) (9):
- Zjn_sc00006.1.g03930.1.am.mk
- Zjn_sc00012.1.g05530.1.sm.mk
- Zjn_sc00013.1.g09490.1.sm.mkhc
- Zjn_sc00014.1.g09410.1.am.mkhc
- Zjn_sc00071.1.g00250.1.sm.mk
- Zjn_sc00150.1.g00590.1.am.mk
- Zjn_sc00150.1.g00600.1.am.mk
- Zjn_sc01199.1.g00010.1.am.mk
- Zjn_sc01199.1.g00020.1.am.mk

Photosynthesis > photophosphorylation > linear electron flow > ferredoxin electron carrier activities > non-NADP-reduction-targeted ferredoxin (FdC) (1):
Zjn_sc00002.1.g13890.1.am.mk

Identifier: 1.1.5.1
Parent bin: Photosynthesis > photophosphorylation > linear electron flow
Child terms with annotated genes: Photosynthesis > photophosphorylation > linear electron flow > ferredoxin electron carrier activities > NADP-reduction-targeted ferredoxin (Fd) (9); Photosynthesis > photophosphorylation > linear electron flow > ferredoxin electron carrier activities > non-NADP-reduction-targeted ferredoxin (FdC) (1)
